Coenzyme A biosynthesis in Nocardioides seonyuensis

Class: Cofactor biosynthesis. Proteins placed by automatic annotation (unreviewed entries).

Sub-pathway: CoA from (R)-pantothenate
Step 1 of 5: pantothenate kinase (EC 2.7.1.33). Genes: coaX (EXE58_05450, A0A4P7ICV3), coaA (EXE58_03850, A0A4P7IDL1)
  (R)-pantothenate + ATP = (R)-4'-phosphopantothenate + ADP + H(+) [RHEA:16373]
Step 3 of 5: phosphopantothenoylcysteine decarboxylase (EC 4.1.1.36); phosphopantothenate--cysteine ligase (CTP) (EC 6.3.2.5). Genes: coaBC (EXE58_17005, A0A4V1BMV5)
  N-[(R)-4-phosphopantothenoyl]-L-cysteine + H(+) = (R)-4'-phosphopantetheine + CO2 [RHEA:16793]
  (R)-4'-phosphopantothenate + L-cysteine + CTP = N-[(R)-4-phosphopantothenoyl]-L-cysteine + CMP + diphosphate + H(+) [RHEA:19397]
Step 4 of 5: pantetheine-phosphate adenylyltransferase (EC 2.7.7.3). Genes: coaD (EXE58_01030, A0A4P7ICD9)
  (R)-4'-phosphopantetheine + ATP + H(+) = 3'-dephospho-CoA + diphosphate [RHEA:19801]
Step 5 of 5: dephospho-CoA kinase (EC 2.7.1.24). Genes: coaE (EXE58_16480, A0A4P7IJI3)
  3'-dephospho-CoA + ATP = ADP + CoA + H(+) [RHEA:18245]
